Organism: Homo sapiens
Evidence: text mining, prediction, high-throughput screens or automatic expansion of pathway diagrams; not curated as such by hand

Text-mined or predicted regulation:
1. [this gene product] ([this gene product]) induces transcription of [this gene product] [ExTRI; PMID 21170990]
2. NEUROG2 (Neurogenin-2) induces transcription of [this gene product] [ExTRI; PMID 20431123]
3. SP1 (Transcription factor Sp1) induces transcription of [this gene product] [ExTRI; PMID 21170990]
4. Transcription factors without a cited paper, each regulates transcription of [this gene product]: FOXA1 [PAZAR, DoRothEA confidence D]; PCGF2 [ReMap, DoRothEA confidence D]; SUZ12 [ENCODE-proximal]

Intercellular roles and location: intracellular

Target: FEZF1
Identifier: A0PJY2
Protein name: Fez family zinc finger protein 1